Organism: Albidovulum aquaemixtae. Proteins placed by automatic annotation (unreviewed entries).

Other members. Genes: iolJ (DEA8626_01066, A0A2R8B4W2)

Pathway: Calvin cycle (carbohydrate biosynthesis) in Albidovulum aquaemixtae.
